Glycerolipid metabolism - Vreelandella alkaliphila
KEGG pathway halk00561
Organism: Vreelandella alkaliphila (Prokaryotes > Bacteria > other Gammaproteobacteria > Vreelandella)
Projected from a reference pathway through KEGG orthologs, so not all of it need apply to this organism.
Class: Metabolism > Lipid metabolism

Reactions:
* 1-Acyl-sn-glycerol 3-phosphate => Phosphatidate. Phosphatidate + CoA <=> 1-Acyl-sn-glycerol 3-phosphate + Acyl-CoA (R02241, EC 2.3.1.51). Catalysed by 1-acyl-sn-glycerol-3-phosphate acyltransferase: CUU95_05190.
* Glycerol => sn-Glycerol 3-phosphate. ATP + Glycerol <=> ADP + sn-Glycerol 3-phosphate (R00847, EC 2.7.1.30). Catalysed by glycerol kinase: glpK (CUU95_14360).
* Acyl phosphate + sn-Glycerol 3-phosphate => 1-Acyl-sn-glycerol 3-phosphate. Acyl phosphate + sn-Glycerol 3-phosphate <=> 1-Acyl-sn-glycerol 3-phosphate + Orthophosphate (R12241, EC 2.3.1.275). Catalysed by acyl phosphate:glycerol-3-phosphate acyltransferase: plsY (CUU95_10605).
* 1,2-Diacyl-sn-glycerol => Phosphatidate. ATP + 1,2-Diacyl-sn-glycerol <=> ADP + Phosphatidate (R02240, EC 2.7.1.107). Catalysed by diacylglycerol kinase (ATP): CUU95_09405.
* 1,2-Diacyl-sn-glycerol => 1,2-Diacyl-3-alpha-D-glucosyl-sn-glycerol. UDP-glucose + 1,2-Diacyl-sn-glycerol <=> UDP + 1,2-Diacyl-3-alpha-D-glucosyl-sn-glycerol (R10850, EC 2.4.1.337). Catalysed by 1,2-diacylglycerol 3-alpha-glucosyltransferase: CUU95_11830.
* D-Glycerate => 2-Phospho-D-glycerate. D-Glycerate + ATP <=> 2-Phospho-D-glycerate + ADP (R08572, EC 2.7.1.165). Catalysed by glycerate 2-kinase: CUU95_09305; glycerate 2-kinase: CUU95_17400.
* Glycerol <=> D-Glyceraldehyde. Glycerol + NADP+ <=> D-Glyceraldehyde + NADPH + H+ (R01041, EC 1.1.1.2). Catalysed by alcohol dehydrogenase (NADP+): CUU95_11435.
* Acyl-[acyl-carrier protein] => Acyl phosphate. Acyl-[acyl-carrier protein] + Orthophosphate <=> Acyl phosphate + Acyl-carrier protein (R12240, EC 2.3.1.274). Catalysed by phosphate acyltransferase: CUU95_13725.
